Organism: Elaeis guineensis
Source: MapMan bin assignment (PLAZA 5.0)

Genes assigned to this bin (5):
p5.00_sc00016_p0216, p5.00_sc00029_p0065, p5.00_sc07178_p0001, p5.00_sc00004_p0139, p5.00_sc00182_p0050

MapMan bin: Protein homeostasis > proteolysis > serine-type peptidase activities > S28-class serine carboxypeptidase
Identifier: 19.4.2.7
Parent bin: Protein homeostasis > proteolysis > serine-type peptidase activities
